Set: GLYCOSIDE_HYDROLASES_GH35
Species: Gossypium arboreum
Database: PlantGSEA
Description: GH35 Glycoside Hydrolases

Genes (30):
- Cotton_A_04561
- Cotton_A_00712
- Cotton_A_10296
- Cotton_A_27153
- Cotton_A_14685
- Cotton_A_09414
- Cotton_A_03841
- Cotton_A_33701
- Cotton_A_05440
- Cotton_A_16291
- Cotton_A_01583
- Cotton_A_31892
- Cotton_A_16292
- Cotton_A_25447
- Cotton_A_09413
- Cotton_A_25446
- Cotton_A_32910
- Cotton_A_07960
- Cotton_A_15261
- Cotton_A_30157
- Cotton_A_18930
- Cotton_A_07840
- Cotton_A_09067
- Cotton_A_34315
- Cotton_A_32418
- Cotton_A_32909
- Cotton_A_11044
- Cotton_A_28521
- Cotton_A_05436
- Cotton_A_07961
